One subsystem of AGORA2 Erysipelatoclostridium ramosum ERR2221150, a genome-scale metabolic model of Erysipelatoclostridium ramosum ERR2221150, version 2.01: 3 reactions and 6 genes.

- Holocarboxylase (biotin covalent bound to Lys residue of apoC) + ATP + Bicarbonate => ADP + Carboxybiotin-carboxyl-carrier protein + proton + hydrogenphosphate in the cytosol. biotin-carboxyl-carrier-protein:carbon-dioxide ligase (ADP-forming), encoded by ERR2221150.contigs.RAST.CDS.848 and unknown gene and (ERR2221150.contigs.RAST.CDS.2916 or ERR2221150.contigs.RAST.CDS.882) and ERR2221150.contigs.RAST.CDS.847.
- ATP + Carbon dioxide + 7,8-Diaminononanoate => ADP + Dethiobiotin + 3 proton + hydrogenphosphate in the cytosol. dethiobiotin synthase (EC 6.3.3.3), encoded by ERR2221150.contigs.RAST.CDS.2913.
- S-Adenosyl-L-methionine + Dethiobiotin + Sulfur => Biotin + 5-Deoxyadenosine + proton + L-methionine in the cytosol. Biotin synthase (EC 2.8.1.6), encoded by ERR2221150.contigs.RAST.CDS.2914.

Subsystem: Biotin metabolism